Methionine biosynthesis in Caldinitratiruptor microaerophilus JCM 16183

Genome GCF_025999835.1 (Clostridia); 7 of 10 orthologous groups present.

- ThrA, Homoserine dehydrogenase (COG0460; EC 1.1.1.3): caldi_RS11310 (WP_264841873.1, 442 aa)
  (1) L-homoserine + NAD(+) = L-aspartate 4-semialdehyde + NADH + H(+). (2) L-homoserine + NADP(+) = L-aspartate 4-semialdehyde + NADPH + H(+)
- MetC, Cystathionine gamma-synthase (COG0626; EC 2.5.1.48): caldi_RS01720 (WP_264843372.1, 379 aa)
  O-succinyl-L-homoserine + L-cysteine = L,L-cystathionine + succinate + H(+)
- MET2, Homoserine O-acetyltransferase (COG2021; EC 2.3.1.31): caldi_RS00345 (WP_264843095.1, 344 aa), caldi_RS05840 (WP_264844163.1, 442 aa)
  L-homoserine + acetyl-CoA = O-acetyl-L-homoserine + CoA
- MET17, O-acetylhomoserine sulfhydrylase (COG2873; EC 2.5.1.49): caldi_RS09810 (WP_319951745.1, 602 aa), caldi_RS16065 (WP_264842752.1, 433 aa)
  O-acetyl-L-homoserine + methanethiol = L-methionine + acetate + H(+)
- MetH1, Methionine synthase I (cobalamin-dependent), methyltransferase domain (COG0646; EC 2.1.1.13): caldi_RS10465 (WP_264841711.1, 864 aa)
  (6S)-5-methyl-5,6,7,8-tetrahydrofolate + L-homocysteine = (6S)-5,6,7,8-tetrahydrofolate + L-methionine
- MetH2, Methionine synthase I, cobalamin-binding domain (COG1410; EC 2.1.1.13): caldi_RS10465 (WP_264841711.1, 864 aa)
  (6S)-5-methyl-5,6,7,8-tetrahydrofolate + L-homocysteine = (6S)-5,6,7,8-tetrahydrofolate + L-methionine
- MetK, S-adenosylmethionine synthetase (COG0192; EC 2.5.1.6): caldi_RS14030 (WP_264842377.1, 408 aa)
  L-methionine + ATP + H2O = S-adenosyl-L-methionine + phosphate + diphosphate
Not found in this genome: MetA (COG1897), MetE (COG0620), MetK2 (COG1812)
